# Lj1g3v3402230 targets

Organism: Lotus japonicus
Source: PlantRegMap
Method: promoter motif matches that lie in conserved elements or pass the FunTFBS conservation filter

Targets with a functional binding site (FunTFBS) (19):
Lj0g3v0081689, Lj0g3v0131659, Lj0g3v0135459, Lj0g3v0144859, Lj0g3v0281099, Lj1g3v2391210, Lj1g3v3478250, Lj2g3v1415250, Lj2g3v1415260, Lj3g3v0562870, Lj3g3v2809160, Lj3g3v2809170, Lj5g3v0529250, Lj5g3v1004350, Lj5g3v1303530, Lj5g3v1427730, Lj5g3v2240870, Lj6g3v1093710, Lj6g3v1104980

Targets with a motif in a conserved element (184):
Lj0g3v0027999, Lj0g3v0028049, Lj0g3v0028089, Lj0g3v0028569, Lj0g3v0028609, Lj0g3v0028639, Lj0g3v0028659, Lj0g3v0055359, Lj0g3v0058229, Lj0g3v0058269, Lj0g3v0058319, Lj0g3v0058359, Lj0g3v0060289, Lj0g3v0064489, Lj0g3v0084159, Lj0g3v0084199, Lj0g3v0134479, Lj0g3v0134499, Lj0g3v0136499, Lj0g3v0136529, Lj0g3v0136549, Lj0g3v0190969, Lj0g3v0210129, Lj0g3v0216559, Lj0g3v0227299,
Lj0g3v0237279, Lj0g3v0237289, Lj0g3v0256499, Lj0g3v0270399, Lj0g3v0270469, Lj0g3v0270489, Lj0g3v0270509, Lj0g3v0272489, Lj0g3v0281529, Lj0g3v0290309, Lj0g3v0292059, Lj0g3v0292349, Lj0g3v0292949, Lj0g3v0293929, Lj0g3v0295689, Lj0g3v0296989, Lj0g3v0298049, Lj0g3v0299839, Lj0g3v0303829, Lj0g3v0306409, Lj0g3v0306589, Lj0g3v0307339, Lj0g3v0308279, Lj0g3v0308499, Lj0g3v0310129,
Lj0g3v0310309, Lj0g3v0311359, Lj0g3v0312449, Lj0g3v0313389, Lj0g3v0314669, Lj0g3v0314769, Lj0g3v0315019, Lj0g3v0318389, Lj0g3v0319679, Lj0g3v0320519, Lj0g3v0320939, Lj0g3v0321439, Lj0g3v0323439, Lj0g3v0323449, Lj0g3v0323789, Lj0g3v0323799, Lj0g3v0326799, Lj0g3v0328699, Lj0g3v0330799, Lj0g3v0331889, Lj0g3v0332289, Lj0g3v0332849, Lj0g3v0333729, Lj0g3v0336059, Lj0g3v0337129,
Lj0g3v0337699, Lj0g3v0338849, Lj0g3v0339629, Lj0g3v0340349, Lj0g3v0340379, Lj0g3v0340449, Lj0g3v0340629, Lj0g3v0340639, Lj0g3v0340689, Lj0g3v0341929, Lj0g3v0342949, Lj0g3v0343719, Lj0g3v0344779, Lj0g3v0345279, Lj0g3v0345289, Lj0g3v0346549, Lj0g3v0347829, Lj0g3v0347839, Lj0g3v0349009, Lj0g3v0350309, Lj0g3v0350569, Lj0g3v0350889, Lj0g3v0351189, Lj0g3v0351729, Lj0g3v0351869,
Lj0g3v0352009, Lj0g3v0352029, Lj0g3v0352249, Lj0g3v0352669, Lj0g3v0356299, Lj0g3v0356529, Lj0g3v0357039, Lj0g3v0357499, Lj0g3v0358689, Lj0g3v0358999, Lj0g3v0359539, Lj0g3v0360019, Lj0g3v0360789, Lj0g3v0361269, Lj0g3v0362849, Lj0g3v0362859, Lj0g3v0363579, Lj0g3v0363809, Lj0g3v0364359, Lj0g3v0364409, Lj1g3v0246870, Lj1g3v1147540, Lj1g3v1147550, Lj1g3v1386920, Lj1g3v2313180,
Lj1g3v2315390, Lj1g3v3330240, Lj1g3v3384650, Lj1g3v3557070, Lj1g3v4667860, Lj2g3v0346240, Lj2g3v1468000, Lj2g3v1468010, Lj2g3v1495080, Lj2g3v2736600, Lj2g3v2937450, Lj3g3v0461440, Lj3g3v0642510, Lj3g3v0642510.3, Lj3g3v0906970, Lj3g3v0933430, Lj3g3v1238910, Lj3g3v1451440, Lj3g3v1982360, Lj3g3v2062690, Lj3g3v2823270, Lj3g3v2838550, Lj3g3v2848950, Lj3g3v3640130, Lj4g3v0073540,
Lj4g3v0149010, Lj4g3v0149070, Lj4g3v0149080, Lj4g3v0149120, Lj4g3v0213530, Lj4g3v0213550, Lj4g3v0213590, Lj4g3v0213640, Lj4g3v0214120, Lj4g3v0214130, Lj4g3v0938840, Lj4g3v1511470, Lj4g3v1632020, Lj4g3v1632030, Lj4g3v1880730, Lj4g3v1947720, Lj4g3v2139360, Lj4g3v2139390, Lj4g3v2139420, Lj4g3v2973670, Lj5g3v1171060, Lj5g3v1171080, Lj5g3v1171090, Lj5g3v1452190, Lj5g3v1550020,
Lj5g3v2029660, Lj6g3v1162840, Lj6g3v1318470, Lj6g3v1318500, Lj6g3v1318530, Lj6g3v1693570, Ljmitog3v0000120, Ljmitog3v0000510, Ljmitog3v0000850
